Biscogniauxia marginata CBS 124505 v1.0 (Bisma1)
================================================

Carbohydrate-active enzymes of this genome, by CAZy family (JGI protein ids).
Taxonomy ID: 110534
Lineage: cellular organisms; Eukaryota; Opisthokonta; Fungi; Dikarya; Ascomycota; saccharomyceta; Pezizomycotina; leotiomyceta; sordariomyceta; Sordariomycetes; Xylariomycetidae; Xylariales; Xylariaceae; Biscogniauxia
PMID: 34797921
Glycoside Hydrolases (GH) in 249 proteins; GlycosylTransferases (GT) in 94 proteins; Polysaccharide Lyases (PL) in 17 proteins; Carbohydrate Esterases (CE) in 26 proteins; Auxiliary Activitys (AA) in 98 proteins; Carbohydrate-Binding Modules (CBM) in 42 proteins

GH1 (1): 383406
GH2 (7): 425034; 392544; 381197; 402535; 105437; 69688; 419305
GH3 (19): 310898; 386652; 375768; 184657; 85085; 417246; 388024; 196881; 394364; 431117; 425990; 431985; 82471; 230485; 30944; 414936; 390694; 432934; 420358
GH5 (15): 372530; 68997; 340601; 418478; 248183; 411323; 365919; 172861; 411418; 342774; 382191; 418249; 398817; 305982; 412324
GH6 (1): 264350
GH7 (4): 424471; 370835; 18358; 416573
GH10 (3): 112985; 388257; 294637
GH11 (2): 397484; 417049
GH12 (1): 14104
GH13 (4): 366040; 305334; 354233; 381168
GH13+CBM20 (1): 425943
GH13+GH133 (1): 29691
GH15 (1): 372536
GH15+CBM20 (2): 132628; 388593
GH16 (17): 386640; 415988; 381348; 391643; 192246; 431501; 420985; 261393; 335794; 405718; 386438; 420237; 416695; 246656; 235606; 419543; 429987
GH16+CBM1 (1): 417895
GH17 (7): 255307; 80135; 385671; 257390; 176964; 428325; 391938
GH18 (11): 219927; 402903; 408694; 219439; 409340; 430908; 391405; 204452; 420212; 391263; 396355
GH18+CBM1 (1): 157736
GH18+CBM18 (1): 424749
GH18+CBM18+GH18 (1): 395798
GH20 (3): 386504; 192196; 394958
GH27+CBMnc (1): 20985
GH28 (5): 363001; 381330; 403308; 395512; 432168
GH29 (1): 325266
GH30 (2): 395209; 220794
GH31 (5): 392285; 367279; 153111; 379136; 429529
GH32 (1): 45220
GH35 (5): 375723; 224549; 179220; 427120; 381322
GH36 (2): 273856; 377090
GH37 (2): 121631; 418543
GH38 (1): 191222
GH42 (1): 385285
GH43 (12): 367648; 421492; 172580; 386909; 400346; 263720; 417607; 415725; 415392; 375306; 423904; 391347
GH43+CBM35 (3): 400769; 304593; 68754
GH43+CBM66 (1): 387403
GH43+CBM91 (1): 379960
GH43+CBMnc (1): 347810
GH45 (1): 342939
GH47 (9): 429200; 386958; 398633; 419741; 416662; 33185; 420695; 350455; 416172
GH51 (2): 387237; 415266
GH53 (1): 391945
GH54+CBM42 (1): 367201
GH55 (7): 355677; 395866; 404956; 403146; 168116; 413028; 162718
GH63 (1): 52380
GH64 (4): 415946; 103086; 369339; 415426
GH67 (1): 431195
GH71 (2): 344352; 424726
GH72 (4): 185157; 380239; 341892; 401177
GH72+CBM43 (2): 416431; 389211
GH74 (1): 348813
GH75 (2): 419251; 418081
GH76 (10): 403642; 148287; 414186; 391246; 385678; 429593; 231732; 285509; 81638; 412959
GH78 (6): 414871; 370637; 398146; 415601; 425423; 377331
GH79 (5): 378939; 419885; 423491; 268945; 425265
GH81 (1): 421924
GH92 (6): 418052; 414658; 377837; 366846; 398583; 369854
GH93 (3): 272769; 405360; 364263
GH94 (1): 370840
GH95 (1): 430963
GH105 (3): 371513; 388017; 413011
GH115 (1): 432833
GH125 (3): 159695; 168374; 394921
GH127 (1): 200382
GH128 (3): 371369; 412737; 366748
GH131 (2): 428563; 169606
GH132 (2): 406085; 272416
GH142+CBM71 (1): 395317
GH146 (1): 413268
GH152 (1): 415634
GH154 (1): 383959
GHnc (6): 391876; 423666; 395743; 407628; 397143; 418702
GT1 (9): 291951; 377769; 359585; 399833; 420535; 394591; 398827; 126425; 74373
GT2 (12): 286189; 141122; 431517; 410532; 410062; 228142; 286937; 384176; 391845; 374455; 257535; 220210
GT3 (1): 321621
GT4 (5): 136625; 422428; 422258; 404019; 395281
GT8 (3): 56892; 371337; 366046
GT15 (6): 222730; 376671; 204876; 417306; 256569; 430490
GT17 (1): 417432
GT20 (3): 306129; 67543; 410379
GT21 (1): 218284
GT22 (4): 411378; 206908; 54966; 28925
GT24 (1): 197114
GT31 (2): 422059; 399002
GT32 (2): 365238; 178767
GT33 (1): 413882
GT34 (2): 364491; 335981
GT35 (1): 420388
GT39 (3): 9528; 411329; 402363
GT41 (1): 32553
GT48 (1): 197418
GT50 (1): 253395
GT57 (2): 373088; 399986
GT58 (1): 88093
GT59 (1): 45749
GT62 (4): 370315; 394423; 407630; 410409
GT66 (1): 376447
GT69 (2): 371695; 204409
GT71 (1): 415128
GT76 (1): 375420
GT90 (5): 393583; 386941; 421812; 295655; 386055
GT139 (1): 389512
GTnc (15): 419066; 419544; 412907; 428309; 409585; 376106; 395656; 423802; 329644; 381305; 186978; 416337; 404075; 409094; 172790
PL1 (5): 371157; 426524; 405932; 424777; 105409
PL3 (5): 421136; 352046; 417234; 410632; 429797
PL4 (3): 81664; 412561; 424110
PL9 (1): 402044
PL20 (1): 111511
PL26 (1): 379104
PL42 (1): 45521
CE1 (4): 417011; 419372; 422426; 425548
CE3 (1): 411631
CE4 (2): 420908; 392004
CE5 (6): 431119; 388786; 172810; 429433; 370287; 366783
CE8 (2): 388244; 188393
CE9 (1): 310578
CE12 (4): 351217; 106836; 367784; 129567
CE15 (2): 297017; 429908
CE16 (2): 380511; 349600
AA1 (14): 402675; 430253; 407221; 72641; 432300; 418916; 364106; 393568; 427905; 181384; 302770; 411433; 430821; 91535
AA2 (3): 425595; 135728; 410444
AA3 (28): 404551; 401107; 425614; 415682; 424546; 363715; 299643; 412521; 417778; 68356; 415368; 72092; 396174; 405110; 385364; 411827; 417136; 415606; 383798; 421237; 376618; 412985; 408017; 96667; 374886; 384512; 136918; 420881
AA4 (3): 422157; 248887; 328889
AA5 (1): 420078
AA6 (1): 379007
AA7 (2): 419846; 412091
AA8 (3): 431767; 420955; 387303
AA8+AA3 (2): 407643; 413901
AA9 (24): 28508; 407066; 175016; 384393; 408282; 427075; 417502; 423086; 250648; 296973; 419628; 412456; 409502; 410538; 427644; 421028; 432055; 412529; 426717; 422636; 421248; 423366; 430860; 405258
AA9+CBM1 (4): 396661; 176478; 415479; 401745
AA11 (4): 370825; 390239; 11434; 214006
AA12 (3): 412742; 112309; 432417
AA13 (1): 404290
AA16 (2): 400304; 428973
CBM18+CBM18+CE4 (1): 376286
CBM18+CBM18+GH18 (1): 421507
CBM18+CE4+CBM18+CBM18+CBM18 (1): 166612
CBM18+GH16 (1): 110030
CBM18+GH18 (1): 404485
CBM21 (1): 421758
CBM32+AA5 (1): 425048
CBM48 (1): 378740
CBM48+GH13 (1): 402252
CBM50 (3): 153293; 355924; 416885
CBM50+CBM50 (2): 89738; 288957
CBM50+CBM50+CBM50 (1): 418164
CBM50+CBM50+CBM50+CBM50 (2): 423685; 415620
CBM52 (1): 301367
CBM63 (1): 417027
CBMnc (1): 406725